A KEGG organism pathway
Organism: Streptomyces deccanensis (Prokaryotes > Bacteria > Actinomycetota > Streptomyces)
Genes are placed on KEGG's reference pathway by orthology. The organism may not use every step.

## Reaction sequence 1
1) Chorismate => 3-[(1-Carboxyvinyl)oxy]benzoate. Chorismate <=> 3-[(1-Carboxyvinyl)oxy]benzoate + H2O (R10666, EC 4.2.1.151). Catalysed by chorismate dehydratase: L3078_27450.
2) 3-[(1-Carboxyvinyl)oxy]benzoate => 6-Amino-6-deoxyfutalosine. S-Adenosyl-L-methionine + 3-[(1-Carboxyvinyl)oxy]benzoate + H2O <=> 6-Amino-6-deoxyfutalosine + L-Methionine + HCO3- (R10667, EC 2.5.1.120). Catalysed by aminodeoxyfutalosine synthase: mqnE (L3078_27375).
3) 6-Amino-6-deoxyfutalosine => Futalosine. 6-Amino-6-deoxyfutalosine + H2O <=> Futalosine + Ammonia (R10695, EC 3.5.4.40). Catalysed by aminodeoxyfutalosine deaminase: L3078_32695.
4) Futalosine => Dehypoxanthine futalosine. Futalosine + H2O <=> Dehypoxanthine futalosine + Hypoxanthine (R08587, EC 3.2.2.26). Catalysed by futalosine hydrolase: L3078_20345.
5) Dehypoxanthine futalosine => Cyclic dehypoxanthine futalosine. Dehypoxanthine futalosine + S-Adenosyl-L-methionine <=> Cyclic dehypoxanthine futalosine + 5'-Deoxyadenosine + L-Methionine (R08588, EC 1.21.98.1). Catalysed by cyclic dehypoxanthinyl futalosine synthase: mqnC (L3078_27465).
6) Cyclic dehypoxanthine futalosine => 1,4-Dihydroxy-6-naphthoate. Cyclic dehypoxanthine futalosine <=> 1,4-Dihydroxy-6-naphthoate + Glycerone (R08589, EC 4.1.99.29). Catalysed by 5,8-dihydroxy-2-naphthoate synthase: L3078_20350.

## Further reactions
* 4-Hydroxybenzoate + all-trans-Polyprenyl diphosphate => 4-Hydroxy-3-polyprenylbenzoate. all-trans-Polyprenyl diphosphate + 4-Hydroxybenzoate <=> 4-Hydroxy-3-polyprenylbenzoate + Diphosphate (R05000, EC 2.5.1.39). Catalysed by 4-hydroxybenzoate polyprenyltransferase: L3078_27350.
* 2-Methoxy-6-all-trans-polyprenyl-1,4-benzoquinol => 5-Methoxy-2-methyl-3-(all-trans-polyprenyl)benzene-1,4-diol. S-Adenosyl-L-methionine + 2-Methoxy-6-all-trans-polyprenyl-1,4-benzoquinol <=> S-Adenosyl-L-homocysteine + 5-Methoxy-2-methyl-3-(all-trans-polyprenyl)benzene-1,4-diol (R09737, EC 2.1.1.201). Catalysed by demethylmenaquinone methyltransferase / 2-methoxy-6-polyprenyl-1,4-benzoquinol methylase: L3078_27480.
* Demethylmenaquinol => Menaquinol. Demethylmenaquinol + S-Adenosyl-L-methionine <=> Menaquinol + S-Adenosyl-L-homocysteine (R09736, EC 2.1.1.163). Catalysed by demethylmenaquinone methyltransferase / 2-methoxy-6-polyprenyl-1,4-benzoquinol methylase: L3078_27480.
* 4-Hydroxy-3-polyprenylbenzoate => 2-Polyprenylphenol. 2-Polyprenylphenol + CO2 <=> 4-Hydroxy-3-polyprenylbenzoate (R04985, EC 4.1.1.98). Catalysed by 4-hydroxy-3-polyprenylbenzoate decarboxylase: L3078_27345; flavin prenyltransferase: L3078_27365.
* Phylloquinone => Phylloquinol. Phylloquinone + NADH + H+ <=> Phylloquinol + NAD+ (R03816, EC 1.6.5.2). Catalysed by NAD(P)H dehydrogenase (quinone): L3078_40540; NAD(P)H dehydrogenase (quinone): L3078_27785, L3078_01490, L3078_06205.
* Menaquinone => Menaquinol. Menaquinone + H+ + NADH <=> Menaquinol + NAD+ (R02964, EC 1.6.5.2). Catalysed by NAD(P)H dehydrogenase (quinone): L3078_40540; NAD(P)H dehydrogenase (quinone): L3078_27785, L3078_01490, L3078_06205.
* 3-(4-Hydroxyphenyl)pyruvate => Homogentisate. 3-(4-Hydroxyphenyl)pyruvate + Oxygen <=> Homogentisate + CO2 (R02521, EC 1.13.11.27). Catalysed by 4-hydroxyphenylpyruvate dioxygenase: hppD (L3078_17750), hppD (L3078_43075).
* 2-Polyprenyl-6-methoxy-1,4-benzoquinone + S-Adenosyl-L-methionine <=> 2-Polyprenyl-3-methyl-6-methoxy-1,4-benzoquinone + S-Adenosyl-L-homocysteine (R08774). Catalysed by demethylmenaquinone methyltransferase / 2-methoxy-6-polyprenyl-1,4-benzoquinol methylase: L3078_27480.

The pathway described above: Ubiquinone and other terpenoid-quinone biosynthesis - Streptomyces deccanensis
KEGG pathway sdec00130
Class: Metabolism > Metabolism of cofactors and vitamins

Ubiquinone (UQ), also called coenzyme Q, and plastoquinone (PQ) are electron carriers in oxidative phosphorylation and photosynthesis, respectively. The quinoid nucleus of ubiquinone is derived from the shikimate pathway; 4-hydroxybenzoate is directly formed from chorismate in bacteria, while it can be formed from either chorismate or tyrosine in yeast. The following biosynthesis of terpenoid moiety involves reactions of prenylation, decarboxylation, and three hydroxylations alternating with three methylations. The order of these reactions are somewhat different between bacteria and yeast. Phylloquinone (vitamin K1), menaquinone (vitamin K2), and tocopherol (vitamin E) are fat-soluble vitamins. Phylloquinone is a compound present in all photosynthetic plants serving as a cofactor for photosystem I-mediated electron transport. Menaquinone is an obligatory component of the electron-transfer pathway in bacteria.

## Modules complete in this genome
* Menaquinone biosynthesis, futalosine pathway (M00930)
